MapMan bin: RNA biosynthesis > transcriptional regulation > transcriptional repression > transcriptional repressor (NF-X1)
Species: Aquilegia oxysepala
Database: MapMan bin assignment (PLAZA 5.0)
Identifier: 15.5.51.5
Parent bin: RNA biosynthesis > transcriptional regulation > transcriptional repression

Genes assigned to this bin (3):
- Aqoxy3G02495
- Aqoxy1G02870
- Aqoxy4G02552
